# Protein homeostasis > ubiquitin-proteasome system > membrane-associated protein degradation > ER-associated protein degradation (ERAD)

Organism: Avicennia marina
Source: MapMan bin assignment (PLAZA 5.0)

Protein homeostasis > ubiquitin-proteasome system > membrane-associated protein degradation > ER-associated protein degradation (ERAD) > HRD1 E3 ubiquitin ligase complex (8):
- MSTRG.13439
- MSTRG.12119
- MSTRG.2325
- MSTRG.8241
- MSTRG.26542
- MSTRG.304
- MSTRG.6077
- MSTRG.11305

Protein homeostasis > ubiquitin-proteasome system > membrane-associated protein degradation > ER-associated protein degradation (ERAD) > substrate extraction (6):
- MSTRG.15977
- MSTRG.19544
- MSTRG.24067
- MSTRG.3110
- MSTRG.7227
- MSTRG.8839

Protein homeostasis > ubiquitin-proteasome system > membrane-associated protein degradation > ER-associated protein degradation (ERAD) > substrate processing (4):
MSTRG.16790, MSTRG.23904, MSTRG.28022, MSTRG.455

Protein homeostasis > ubiquitin-proteasome system > membrane-associated protein degradation > ER-associated protein degradation (ERAD) > delivery to proteasome (9):
MSTRG.13520, MSTRG.19947, MSTRG.2246, MSTRG.22836, MSTRG.2741, MSTRG.5470, MSTRG.7029, MSTRG.830, MSTRG.9388

Identifier: 19.2.4.2
Parent bin: Protein homeostasis > ubiquitin-proteasome system > membrane-associated protein degradation
Child terms with annotated genes: Protein homeostasis > ubiquitin-proteasome system > membrane-associated protein degradation > ER-associated protein degradation (ERAD) > HRD1 E3 ubiquitin ligase complex (8); Protein homeostasis > ubiquitin-proteasome system > membrane-associated protein degradation > ER-associated protein degradation (ERAD) > substrate extraction (6); Protein homeostasis > ubiquitin-proteasome system > membrane-associated protein degradation > ER-associated protein degradation (ERAD) > substrate processing (4); Protein homeostasis > ubiquitin-proteasome system > membrane-associated protein degradation > ER-associated protein degradation (ERAD) > delivery to proteasome (9)
